Organism: Esox lucius. Proteins placed by automatic annotation (unreviewed entries).

Other members. Genes: NAE1 (A0A3P8XXK9), UBA3 (A0A3P8YW29)

Pathway: protein neddylation (protein modification) in Esox lucius.
